Organism: Setaria viridis
Source: MapMan bin assignment (PLAZA 5.0)

Genes assigned to this bin (2):
- LOC117853505 (SUN domain-containing protein 2)
- LOC117857068 (SUN domain-containing protein 1)

MapMan bin: Cytoskeleton organisation > nuclear dynamics > nuclear movement > SUN-WIP cytoskeleton-nucleoskeleton-linker complex > inner nuclear envelope component Cter-SUN
Identifier: 20.4.2.1.1
Parent bin: Cytoskeleton organisation > nuclear dynamics > nuclear movement > SUN-WIP cytoskeleton-nucleoskeleton-linker complex
